Organism: Celeribacter neptunius. Proteins placed by automatic annotation (unreviewed entries).

Member: 3-hydroxyacyl-CoA dehydrogenase (EC 1.1.1.35). Genes: SAMN04487991_1234 (A0A1I3M4A9), SAMN04487991_3644 (A0A1I3W9D8)
  a (3S)-3-hydroxyacyl-CoA + NAD(+) = a 3-oxoacyl-CoA + NADH + H(+) [RHEA:22432]
Other members. Genes: SAMN04487991_1676 (A0A1I3PI68)

Pathway: fatty acid beta-oxidation (lipid metabolism) in Celeribacter neptunius.
